D-ribose degradation in Spiribacter salilacus

Class: Carbohydrate metabolism. Proteins placed by automatic annotation (unreviewed entries).

Sub-pathway: D-ribose 5-phosphate from beta-D-ribopyranose
Step 2 of 2: ribokinase (EC 2.7.1.15). Genes: rbsK (GH984_02945, A0A6N7QMF0)
  D-ribose + ATP = D-ribose 5-phosphate + ADP + H(+) [RHEA:13697]
